Pathway: Neurotrophin signaling pathway - Alexandromys fortis (reed vole)
KEGG pathway mfot04722
Organism: Alexandromys fortis (reed vole) (Eukaryotes > Animals > Mammals > Rodents)
Derived from the reference map by orthology, which does not show that the pathway is active here.
Class: Organismal Systems > Nervous system

[Interactions and regulation (reference wiring, genes placed by orthology)]
* Ngf activates Ntrk1 and Ngfr by binding.
* Ntrk1 activates Kidins220, Sh2b2, Shc1 group (Shc1, Shc2, Shc3, Shc4) and Irs1 by phosphorylation.
* Ntrk1 activates Frs2 and Plcg1/Plcg2.
* Ntrk1 binds Grb2, Abl1 and Matk.
* Frs2 binds Crkl/Crk.
* Crkl/Crk binds Rapgef1.
* Rapgef1 activates Rap1a/Rap1b.
* Rap1a/Rap1b activates Braf.
* Braf activates Map2k1/Map2k2.
* Map2k1/Map2k2 activates Mapk1/Mapk3 by phosphorylation.
* Mapk1/Mapk3 activates Rps6ka6 group (Rps6ka6, Rps6ka2, Rps6ka1, Rps6ka3) and Rps6ka5 by phosphorylation.
* Mapk1/Mapk3 inhibits Hras/Kras/Nras by phosphorylation.
* Hras/Kras/Nras activates Raf1/Braf and Pik3r2 group (Pik3r2, Pik3r3, Pik3r1, Pik3ca, Pik3cb, Pik3cd).
* Hras/Kras/Nras indirectly activates Map3k3.
* Hras/Kras/Nras indirectly activates Mapk12 group (Mapk12, Mapk11, Mapk13, Mapk14) by phosphorylation.
* Map3k3 activates Map2k5 by phosphorylation.
* Map2k5 activates Mapk7 by phosphorylation.
* Mapk7 activates Rps6ka6 group by phosphorylation.
* Rps6ka6 group activates Atf4 by phosphorylation.
* Rps6ka6 group inhibits Hras/Kras/Nras by phosphorylation.
* Atf4 induces expression of Bcl2.
* Raf1/Braf activates Map2k1/Map2k2 by phosphorylation.
* Mapk12 group activates Mapkapk2 by phosphorylation.
* Mapkapk2 activates Atf4.
* Pik3r2 group activates Akt2/Akt3/Akt1 and Pdpk1 via Phosphatidylinositol-3,4,5-trisphosphate.
* Pdpk1 activates Akt2/Akt3/Akt1.
* Akt2/Akt3/Akt1 indirectly phosphorylates Nfkbib/Nfkbia/Nfkbie.
* Akt2/Akt3/Akt1 inhibits Foxo3, Bad and Gsk3b by phosphorylation.
* Foxo3 induces expression of Faslg.
* Nfkbib/Nfkbia/Nfkbie dissociates from Nfkb1/Rela.
* Rps6ka5 activates Atf4 by phosphorylation.
* Kidins220 binds Crkl/Crk.
* Sh2b2 binds Grb2.
* Grb2 binds Sos2/Sos1 and Ptpn11/126495739 [PTPN11].
* Ptpn11/126495739 [PTPN11] binds Pik3r2 group.
* Sos2/Sos1 activates Hras/Kras/Nras.
* Irs1 activates Pik3r2 group.
* Shc1 group binds Gab1 and Grb2.
* Gab1 binds Pik3r2 group.
* Plcg1/Plcg2 activates Prkcd via Diacylglycerol.
* Plcg1/Plcg2 activates Calm3 group (Calm3, Calm2, Calm1, Calml4, 126506775 [CALM], 126506795 [CALM]) via Calcium cation.
* Calm3 group activates Camk2g group (Camk2g, Camk2b, Camk2d, Camk2a, Camk4).
* Camk2g group indirectly activates Atf4.
* Prkcd activates Map2k1/Map2k2.
* Ngfr binds Arhgdig/Arhgdia, Prdm4, 126494836 [MAGED1], Traf6, Znf274, Ripk2, Irak1 group (Irak1, Irak2, Irak3, Irak4) and Sort1.
* Ngfr inhibits Rhoa group (Rhoa, 126500660 [RHOA], 126508779 [RHOA], 126513781 [RHOA]).
* Ngfr activates Cdc42, Rac1 and Bex3.
* Ngfr inhibits Pik3r2 group via N-Acylsphingosine.
* Arhgdig/Arhgdia activates Rhoa group.
* Traf6 ubiquitinates Znf274.
* Traf6 activates Mapk8/Mapk10/Mapk9.
* Mapk8/Mapk10/Mapk9 activates Jun and Tp53.
* Tp53 activates Bax.
* Bex3 binds Ywhae.
* Rac1 activates Map3k1 and Map3k5.
* Map3k5 activates Map2k7.
* Map2k7 activates Mapk8/Mapk10/Mapk9.
* Map3k1 activates Map2k7.
* Cdc42 activates Map3k1 and Map3k5.
* Bdnf activates Ntrk2 and Ngfr by binding.
* Ntrk2 activates Sh2b2, Shc1 group and Irs1 by phosphorylation.
* Ntrk2 binds Grb2, Abl1 and Matk.
* Ntrk2 activates Plcg1/Plcg2.
* Ntf4 activates Ntrk2 and Ngfr by binding.
* Ntf3/126514804 [NTF3] activates Ntrk1, Ntrk2, Ntrk3 and Ngfr by binding.
* Ntrk3 activates Sh2b2, Shc1 group and Irs1 by phosphorylation.
* Ntrk3 binds Grb2, Abl1 and Matk.
* Ntrk3 activates Plcg1/Plcg2.
* Tp73 inhibits Tp53.
* The complex of Irak1 group + Traf6 indirectly activates Ikbkb.
* Ikbkb phosphorylates Nfkbib/Nfkbia/Nfkbie.

[Genes]
* Pik3ca (126499173): phosphatidylinositol 4,5-bisphosphate 3-kinase catalytic subunit alpha isoform [K00922; EC 2.7.1.153]
* Pik3cb (126499912): phosphatidylinositol 4,5-bisphosphate 3-kinase catalytic subunit beta isoform isoform X1 [K00922; EC 2.7.1.153]
* Pik3cd (126508229): phosphatidylinositol 4,5-bisphosphate 3-kinase catalytic subunit delta isoform isoform X1 [K00922; EC 2.7.1.153]
* Plcg1 (126506998): 1-phosphatidylinositol 4,5-bisphosphate phosphodiesterase gamma-1 isoform X1 [K01116; EC 3.1.4.11]
* Bad (126498361): Bcl-2-antagonist of cell death [K02158]
* Bax (126488161): apoptosis regulator BAX [K02159]
* Bcl2 (126487103): apoptosis regulator Bcl-2 [K02161]
* Calm3 (126494792): calmodulin-3 [K02183]
* Calm2 (126504141): calmodulin-2 [K02183]
* 126506775: calmodulin-like protein 3 [K02183]
* 126506795: calmodulin-4-like isoform X1 [K02183]
* Calm1 (126507242): calmodulin-1 [K02183]
* Calml4 (126507402): calmodulin-like protein 4 isoform X1 [K02183]
* Nfkb1 (126502367): nuclear factor NF-kappa-B p105 subunit [K02580]
* Nfkbib (126486793): NF-kappa-B inhibitor beta isoform X1 [K02581]
* Ngf (126510837): beta-nerve growth factor [K02582]
* Ngfr (126510451): tumor necrosis factor receptor superfamily member 16 [K02583]
* Pik3r2 (126491758): phosphatidylinositol 3-kinase regulatory subunit beta [K02649]
* Pik3r3 (126494148): phosphatidylinositol 3-kinase regulatory subunit gamma [K02649]
* Pik3r1 (126512534): phosphatidylinositol 3-kinase regulatory subunit alpha isoform X1 [K02649]
* Hras (126498807): GTPase HRas [K02833]
* Gsk3b (126505874): glycogen synthase kinase-3 beta [K03083; EC 2.7.11.26]
* Sos2 (126508440): son of sevenless [K03099]
* Sos1 (126514526): son of sevenless [K03099]
* Traf6 (126504640): TNF receptor-associated factor 6 [K03175; EC 2.3.2.27]
* Ntrk1 (126486514): high affinity nerve growth factor receptor [K03176; EC 2.7.10.1]
* Rap1a (126495237): Ras-related protein Rap-1A [K04353]
* Bdnf (126490405): brain-derived neurotrophic factor [K04355]
* Ntf3 (126488508): neurotrophin-3 isoform X1 [K04356]
* 126514804: neurotrophin-3 [K04356]
* Ntrk2 (126502815): BDNF/NT-3 growth factors receptor isoform X1 [K04360; EC 2.7.10.1]
* Grb2 (126500407): growth factor receptor-bound protein 2 [K04364]
* Braf (126505149): serine/threonine-protein kinase B-raf isoform X1 [K04365; EC 2.7.11.1]
* Raf1 (126505550): RAF proto-oncogene serine/threonine-protein kinase isoform X1 [K04366; EC 2.7.11.1]
* Map2k1 (126507499): dual specificity mitogen-activated protein kinase kinase 1 isoform X1 [K04368; EC 2.7.12.2]
* Map2k2 (126489299): dual specificity mitogen-activated protein kinase kinase 2 isoform X1 [K04369; EC 2.7.12.2]
* Mapk1 (126489023): mitogen-activated protein kinase 1 [K04371; EC 2.7.11.24]
* Mapk3 (126515955): mitogen-activated protein kinase 3 [K04371; EC 2.7.11.24]
* Rps6ka6 (126491736): ribosomal protein S6 kinase alpha-6 isoform X1 [K04373; EC 2.7.11.1]
* Rps6ka2 (126497703): ribosomal protein S6 kinase alpha-2 [K04373; EC 2.7.11.1]
* Rps6ka1 (126508178): ribosomal protein S6 kinase alpha-1 isoform X1 [K04373; EC 2.7.11.1]
* Rps6ka3 (126515023): ribosomal protein S6 kinase alpha-3 isoform X1 [K04373; EC 2.7.11.1]
* Atf4 (126515727): cyclic AMP-dependent transcription factor ATF-4 [K04374]
* Faslg (126511310): tumor necrosis factor ligand superfamily member 6 [K04389]
* Rac1 (126489822): ras-related C3 botulinum toxin substrate 1 isoform X1 [K04392]
* Cdc42 (126508149): cell division control protein 42 homolog isoform X1 [K04393]
* Map3k1 (126507983): mitogen-activated protein kinase kinase kinase 1 isoform X1 [K04416; EC 2.7.11.25]
* Map3k3 (126514953): mitogen-activated protein kinase kinase kinase 3 isoform X1 [K04421; EC 2.7.11.25]
* Map3k5 (126511959): mitogen-activated protein kinase kinase kinase 5 [K04426; EC 2.7.11.25]
* Map2k7 (126491615): dual specificity mitogen-activated protein kinase kinase 7 isoform X1 [K04431; EC 2.7.12.2]
* Crkl (126488990): C-crk adapter molecule crk [K04438]
* Crk (126492419): C-crk adapter molecule crk [K04438]
* Mapk8 (126500615): mitogen-activated protein kinase 8 isoform X1 [K04440; EC 2.7.11.24]
* Mapk10 (126509741): mitogen-activated protein kinase 10 isoform X1 [K04440; EC 2.7.11.24]
* Mapk9 (126511413): mitogen-activated protein kinase 9 isoform X1 [K04440; EC 2.7.11.24]
* Mapk12 (126492719): mitogen-activated protein kinase 12 isoform X1 [K04441; EC 2.7.11.24]
* Mapk11 (126492755): mitogen-activated protein kinase 11 isoform X1 [K04441; EC 2.7.11.24]
* Mapk13 (126501977): mitogen-activated protein kinase 13 isoform X1 [K04441; EC 2.7.11.24]
* Mapk14 (126502008): mitogen-activated protein kinase 14 isoform X1 [K04441; EC 2.7.11.24]
* Mapkapk2 (126505043): MAP kinase-activated protein kinase 2 [K04443; EC 2.7.11.1]
* Rps6ka5 (126507210): ribosomal protein S6 kinase alpha-5 isoform X1 [K04445; EC 2.7.11.1]
* Jun (126497948): transcription factor Jun [K04448]
* Tp53 (126513928): cellular tumor antigen p53 isoform X1 [K04451]
* Akt2 (126492538): RAC-beta serine/threonine-protein kinase [K04456; EC 2.7.11.1]
* Akt3 (126502126): RAC-gamma serine/threonine-protein kinase isoform X1 [K04456; EC 2.7.11.1]
* Akt1 (126509082): RAC-alpha serine/threonine-protein kinase [K04456; EC 2.7.11.1]
* Map2k5 (126507420): dual specificity mitogen-activated protein kinase kinase 5 isoform X1 [K04463; EC 2.7.12.2]
* Mapk7 (126514647): mitogen-activated protein kinase 7 isoform X1 [K04464; EC 2.7.11.24]
* Psen1 (126515147): presenilin-1 [K04505; EC 3.4.23.-]
* Rhoa (126499773): transforming protein RhoA [K04513]
* 126500660: transforming protein RhoA isoform X1 [K04513]
* 126508779: transforming protein RhoA-like [K04513]
* 126513781: transforming protein RhoA-like isoform X1 [K04513]
* Camk2g (126491386): calcium/calmodulin-dependent protein kinase type II subunit gamma isoform X1 [K04515; EC 2.7.11.17]
* Camk2b (126500968): calcium/calmodulin-dependent protein kinase type II subunit beta isoform X1 [K04515; EC 2.7.11.17]
* Camk2d (126501684): calcium/calmodulin-dependent protein kinase type II subunit delta isoform X1 [K04515; EC 2.7.11.17]
* Camk2a (126511114): calcium/calmodulin-dependent protein kinase type II subunit alpha isoform X1 [K04515; EC 2.7.11.17]
* Psen2 (126502217): presenilin 2 [K04522; EC 3.4.23.-]
* Irak1 (126490221): interleukin-1 receptor-associated kinase 1 isoform X1 [K04730; EC 2.7.11.1]
* Irak2 (126505477): interleukin-1 receptor-associated kinase-like 2 [K04731; EC 2.7.11.1]
* Irak3 (126515672): interleukin-1 receptor-associated kinase 3 isoform X1 [K04732; EC 2.7.11.1]
* Irak4 (126492812): interleukin-1 receptor-associated kinase 4 isoform X1 [K04733; EC 2.7.11.1]
* Nfkbia (126499590): NF-kappa-B inhibitor alpha [K04734]
* Rela (126498562): transcription factor p65 isoform X1 [K04735]
* Ntrk3 (126508680): NT-3 growth factor receptor isoform X1 [K05101; EC 2.7.10.1]
* Plcg2 (126502936): 1-phosphatidylinositol 4,5-bisphosphate phosphodiesterase gamma-2 [K05859; EC 3.1.4.11]
* Camk4 (126497098): calcium/calmodulin-dependent protein kinase type IV [K05869; EC 2.7.11.17]
* Nfkbie (126486883): NF-kappa-B inhibitor epsilon [K05872]
* Prkcd (126511136): protein kinase C delta type isoform X1 [K06068; EC 2.7.11.13]
* Pdpk1 (126514348): 3-phosphoinositide-dependent protein kinase 1 isoform X1 [K06276; EC 2.7.11.1]
* Rapgef1 (126509219): Rap guanine nucleotide exchange factor 1 [K06277]
* Shc1 (126516104): SHC-transforming protein 1 [K06279]
* Abl1 (126509448): tyrosine-protein kinase ABL1 isoform X1 [K06619; EC 2.7.10.2]
* Ywhae (126492421): 14-3-3 protein epsilon [K06630]
* Sh2b2 (126491928): SH2B adapter protein 2 [K07193]
* Ikbkb (126504411): inhibitor of nuclear factor kappa-B kinase subunit beta [K07209; EC 2.7.11.10]
* 126495739: tyrosine-protein phosphatase non-receptor type 11-like [K07293; EC 3.1.3.48]
* Ptpn11 (126511661): tyrosine-protein phosphatase non-receptor type 11 [K07293; EC 3.1.3.48]
* Kras (126515221): GTPase KRas isoform X1 [K07827]
* Nras (126510868): GTPase NRas [K07828]
* Rap1b (126515662): Ras-related protein Rap-1B [K07836]
* Ripk2 (126515611): receptor-interacting serine/threonine-protein kinase 2 isoform X1 [K08846; EC 2.7.11.1]
* Matk (126489255): megakaryocyte-associated tyrosine-protein kinase isoform X1 [K08888; EC 2.7.10.2]
* Foxo3 (126487590): forkhead box protein O3 [K09408]
* Gab1 (126513245): GRB2-associated-binding protein 1 [K09593]
* Tp73 (126508268): tumor protein p73 isoform X1 [K10148]
* Sort1 (126487893): sortilin isoform X1 [K12388]
* Ntf4 (126488140): neurotrophin-4 [K12457]
* Znf274 (126493810): neurotrophin receptor-interacting factor homolog isoform X1 [K12458]
* Kidins220 (126501266): ankyrin repeat-rich membrane spanning protein [K12460]
* Frs2 (126494722): fibroblast growth factor receptor substrate 2 [K12461]
* Arhgdig (126498268): rho GDP-dissociation inhibitor 3 [K12462]
* Arhgdia (126500443): LOW QUALITY PROTEIN: rho GDP-dissociation inhibitor 1 [K12462]
* Prdm4 (126503765): PR domain zinc finger protein 4 isoform X1 [K12463; EC 2.1.1.-]
* 126494836: melanoma-associated antigen D1 [K12464]
* Bex3 (126493416): protein BEX3 [K12465]
* Irs1 (126512943): insulin receptor substrate 1 [K16172]
* Shc2 (126489227): SHC-transforming protein 2 [K17447]
* Shc3 (126502881): SHC-transforming protein 3 [K17448]
* Shc4 (126496689): SHC-transforming protein 4 [K17449]
